Organism: Secale cereale
Source: MapMan bin assignment (PLAZA 5.0)

Genes assigned to this bin (9):
GWHGASIY002258, GWHGASIY008023, GWHGASIY020299, GWHGASIY026023, GWHGASIY028380, GWHGASIY030008, GWHGASIY030506, GWHGASIY031429, GWHGASIY033771

MapMan bin: Protein modification > phosphorylation > STE protein kinase superfamily > protein kinase (MAP4K)
Identifier: 18.4.2.3
Parent bin: Protein modification > phosphorylation > STE protein kinase superfamily
